Corynebacterium-Pseudopelargi (paromita98/RECONSTRUCTION-OF-GENOME-SCALE-METABOLIC-MODEL): starch degradation V
Organism: Corynebacterium pseudopelargi
12 reactions and 3 genes.

1. D-Ribose 1,5-phosphomutase (rxn00778_c0), EC 5.4.2.2, 2.7.5.1
   Ribose 1-phosphate ⇌ ribose-5-phosphate  (cytosol)
   Genes: NZ_CP033898_1_1819959_1818619

2. alpha-D-Hexose 1-phosphate 1,6-phosphomutase (rxn02379_c0), EC 5.4.2.2, 2.7.5.1
   alpha-D-Hexose 1-phosphate ⇌ alpha-D-Hexose 6-phosphate  (cytosol)
   Genes: NZ_CP033898_1_1819959_1818619

3. 1,4-alpha-D-Glucan:orthophosphate alpha-D-glucosyltransferase (rxn06096_c0), EC 2.4.1.1
   Phosphate + Starch → Glucose-1-phosphate + Amylose  (cytosol)
   Genes: NZ_CP033898_1_871390_869060

4. alpha-D-Glucose 1-phosphate 1,6-phosphomutase (rxn00704_c0), EC 5.4.2.2, 2.7.5.1
   Glucose-1-phosphate ⇌ D-glucose-6-phosphate  (cytosol)
   Genes: NZ_CP033898_1_1819959_1818619

5. glycogen phosphorylase (rxn10363_c0), EC 2.4.1.1
   Phosphate + branching glycogen ⇌ Glucose-1-phosphate + glycogen(n-1)branch  (cytosol)
   Genes: NZ_CP033898_1_871390_869060

6. alpha-D-glucose 1,6-phosphomutase (rxn12204_c0), EC 5.4.2.2, 2.7.5.1
   Glucose-1-phosphate ⇌ beta-D-Glucose 6-phosphate  (cytosol)
   Genes: NZ_CP033898_1_1819959_1818619

7. Amylomaltase (maltotriose) (rxn08126_c0), EC 2.4.1.25, 2.4.1.3
   Maltose + Amylotriose ⇌ D-Glucose + Maltotetraose  (cytosol)
   Genes: NZ_CP033898_1_666581_664611

8. Amylomaltase (maltotetraose) (rxn08127_c0), EC 2.4.1.25, 2.4.1.3
   Maltose + Maltotetraose ⇌ D-Glucose + Maltopentaose  (cytosol)
   Genes: NZ_CP033898_1_666581_664611

9. Amylomaltase (maltopentaose) (rxn08128_c0), EC 2.4.1.25, 2.4.1.3
   Maltose + Maltopentaose ⇌ D-Glucose + Maltohexaose  (cytosol)
   Genes: NZ_CP033898_1_666581_664611

10. Amylomaltase (maltohexaose) (rxn08129_c0), EC 2.4.1.25, 2.4.1.3
   Maltose + Maltohexaose ⇌ D-Glucose + Maltoheptaose  (cytosol)
   Genes: NZ_CP033898_1_666581_664611

11. D-Ribose 1,5-phosphomutase (rxn15115_c0), EC 5.4.2.2, 2.7.5.1
   Ribose 1-phosphate ⇌ alpha-D-Ribose 5-phosphate  (cytosol)
   Genes: NZ_CP033898_1_1819959_1818619

12. R06185 (rxn15594_c0), EC 2.4.1.1
   Phosphate + Dextrin → Glucose-1-phosphate + Amylose  (cytosol)
   Genes: NZ_CP033898_1_871390_869060